Peptidoglycan biosynthesis - Brevibacterium koreense
KEGG pathway bkr00550
Organism: Brevibacterium koreense (Prokaryotes > Bacteria > Actinomycetota > Brevibacterium)
The steps and any description are KEGG's general ones. This genome's genes are matched to them by orthology.
Class: Metabolism > Glycan biosynthesis and metabolism

[Reactions]
UDP-N-acetyl-alpha-D-glucosamine => UDP-N-acetyl-3-(1-carboxyvinyl)-D-glucosamine. Phosphoenolpyruvate + UDP-N-acetyl-alpha-D-glucosamine <=> UDP-N-acetyl-3-(1-carboxyvinyl)-D-glucosamine + Orthophosphate (R00660, EC 2.5.1.7). Catalysed by UDP-N-acetylglucosamine 1-carboxyvinyltransferase: murA (AAFP32_07225), murA (AAFP32_10965).
UDP-N-acetyl-3-(1-carboxyvinyl)-D-glucosamine => UDP-N-acetylmuramate. UDP-N-acetylmuramate + NAD+ <=> UDP-N-acetyl-3-(1-carboxyvinyl)-D-glucosamine + NADH + H+ (R03191, EC 1.3.1.98). Catalysed by UDP-N-acetylmuramate dehydrogenase: AAFP32_04645.
UDP-N-acetylmuramate => UDP-N-acetylmuramoyl-L-alanine. ATP + UDP-N-acetylmuramate + L-Alanine <=> ADP + Orthophosphate + UDP-N-acetylmuramoyl-L-alanine (R03193, EC 6.3.2.8). Catalysed by UDP-N-acetylmuramate--alanine ligase: murC (AAFP32_09670).
UDP-N-acetylmuramoyl-L-alanine => UDP-N-acetylmuramoyl-L-alanyl-D-glutamate. ATP + UDP-N-acetylmuramoyl-L-alanine + D-Glutamate <=> ADP + Orthophosphate + UDP-N-acetylmuramoyl-L-alanyl-D-glutamate (R02783, EC 6.3.2.9). Catalysed by UDP-N-acetylmuramoylalanine--D-glutamate ligase: murD (AAFP32_09685).
UDP-N-acetylmuramoyl-L-alanyl-gamma-D-glutamyl-L-lysine + D-Alanyl-D-alanine => UDPMurNAc(oyl-L-Ala-D-gamma-Glu-L-Lys-D-Ala-D-Ala). ATP + UDP-N-acetylmuramoyl-L-alanyl-gamma-D-glutamyl-L-lysine + D-Alanyl-D-alanine <=> ADP + Orthophosphate + UDPMurNAc(oyl-L-Ala-D-gamma-Glu-L-Lys-D-Ala-D-Ala) (R04573, EC 6.3.2.10). Catalysed by UDP-N-acetylmuramoyl-tripeptide--D-alanyl-D-alanine ligase: murF (AAFP32_09695).
UDPMurNAc(oyl-L-Ala-D-gamma-Glu-L-Lys-D-Ala-D-Ala) + di-trans,poly-cis-Undecaprenyl phosphate => MurAc(oyl-L-Ala-D-gamma-Glu-L-Lys-D-Ala-D-Ala)-diphospho-undecaprenol. UDPMurNAc(oyl-L-Ala-D-gamma-Glu-L-Lys-D-Ala-D-Ala) + di-trans,poly-cis-Undecaprenyl phosphate <=> UMP + MurAc(oyl-L-Ala-D-gamma-Glu-L-Lys-D-Ala-D-Ala)-diphospho-undecaprenol (R05629, EC 2.7.8.13). Catalysed by phospho-N-acetylmuramoyl-pentapeptide-transferase: mraY (AAFP32_09690).
MurAc(oyl-L-Ala-D-gamma-Glu-L-Lys-D-Ala-D-Ala)-diphospho-undecaprenol => Undecaprenyl-diphospho-N-acetylmuramoyl-(N-acetylglucosamine)-L-alanyl-gamma-D-glutamyl-L-lysyl-D-alanyl-D-alanine. MurAc(oyl-L-Ala-D-gamma-Glu-L-Lys-D-Ala-D-Ala)-diphospho-undecaprenol + UDP-N-acetyl-alpha-D-glucosamine <=> Undecaprenyl-diphospho-N-acetylmuramoyl-(N-acetylglucosamine)-L-alanyl-gamma-D-glutamyl-L-lysyl-D-alanyl-D-alanine + UDP (R05662, EC 2.4.1.227). Catalysed by UDP-N-acetylglucosamine--N-acetylmuramyl-(pentapeptide) pyrophosphoryl-undecaprenol N-acetylglucosamine transferase: AAFP32_09675.
UDP-N-acetylmuramoyl-L-alanyl-D-glutamate => UDP-N-acetylmuramoyl-L-alanyl-gamma-D-glutamyl-meso-2,6-diaminopimelate. ATP + UDP-N-acetylmuramoyl-L-alanyl-D-glutamate + meso-2,6-Diaminoheptanedioate <=> ADP + Orthophosphate + UDP-N-acetylmuramoyl-L-alanyl-gamma-D-glutamyl-meso-2,6-diaminopimelate (R02788, EC 6.3.2.13). Catalysed by UDP-N-acetylmuramoyl-L-alanyl-D-glutamate--2,6-diaminopimelate ligase: AAFP32_09700.
UDP-N-acetylmuramoyl-L-alanyl-gamma-D-glutamyl-meso-2,6-diaminopimelate + D-Alanyl-D-alanine => UDP-N-acetylmuramoyl-L-alanyl-D-glutamyl-6-carboxy-L-lysyl-D-alanyl-D-alanine. ATP + UDP-N-acetylmuramoyl-L-alanyl-gamma-D-glutamyl-meso-2,6-diaminopimelate + D-Alanyl-D-alanine <=> ADP + Orthophosphate + UDP-N-acetylmuramoyl-L-alanyl-D-glutamyl-6-carboxy-L-lysyl-D-alanyl-D-alanine (R04617, EC 6.3.2.10). Catalysed by UDP-N-acetylmuramoyl-tripeptide--D-alanyl-D-alanine ligase: murF.
UDP-N-acetylmuramoyl-L-alanyl-D-glutamyl-6-carboxy-L-lysyl-D-alanyl-D-alanine + di-trans,poly-cis-Undecaprenyl phosphate => Undecaprenyl-diphospho-N-acetylmuramoyl-L-alanyl-D-glutamyl-meso-2,6-diaminopimeloyl-D-alanyl-D-alanine. UDP-N-acetylmuramoyl-L-alanyl-D-glutamyl-6-carboxy-L-lysyl-D-alanyl-D-alanine + di-trans,poly-cis-Undecaprenyl phosphate <=> UMP + Undecaprenyl-diphospho-N-acetylmuramoyl-L-alanyl-D-glutamyl-meso-2,6-diaminopimeloyl-D-alanyl-D-alanine (R05630, EC 2.7.8.13). Catalysed by phospho-N-acetylmuramoyl-pentapeptide-transferase: mraY.
Undecaprenyl-diphospho-N-acetylmuramoyl-L-alanyl-D-glutamyl-meso-2,6-diaminopimeloyl-D-alanyl-D-alanine => Undecaprenyl-diphospho-N-acetylmuramoyl-(N-acetylglucosamine)-L-alanyl-D-glutamyl-meso-2,6-diaminopimeloyl-D-alanyl-D-alanine. Undecaprenyl-diphospho-N-acetylmuramoyl-L-alanyl-D-glutamyl-meso-2,6-diaminopimeloyl-D-alanyl-D-alanine + UDP-N-acetyl-alpha-D-glucosamine <=> Undecaprenyl-diphospho-N-acetylmuramoyl-(N-acetylglucosamine)-L-alanyl-D-glutamyl-meso-2,6-diaminopimeloyl-D-alanyl-D-alanine + UDP (R05032, EC 2.4.1.227). Catalysed by UDP-N-acetylglucosamine--N-acetylmuramyl-(pentapeptide) pyrophosphoryl-undecaprenol N-acetylglucosamine transferase: AAFP32_09675.
UDP-N-acetyl-3-(1-carboxyvinyl)-D-glucosamine => UDP-N-acetylmuramate. UDP-N-acetylmuramate + NADP+ <=> UDP-N-acetyl-3-(1-carboxyvinyl)-D-glucosamine + NADPH + H+ (R03192, EC 1.3.1.98). Catalysed by UDP-N-acetylmuramate dehydrogenase: AAFP32_04645.
D-Alanine <=> D-Alanyl-D-alanine. ATP + 2 D-Alanine <=> ADP + Orthophosphate + D-Alanyl-D-alanine (R01150, EC 6.3.2.4). Catalysed by D-alanine-D-alanine ligase: AAFP32_10945.
trans,trans-Farnesyl diphosphate => di-trans,poly-cis-Undecaprenyl diphosphate. trans,trans-Farnesyl diphosphate + 8 Isopentenyl diphosphate <=> di-trans,poly-cis-Undecaprenyl diphosphate + 8 Diphosphate (R06447, EC 2.5.1.31). Catalysed by undecaprenyl diphosphate synthase: AAFP32_09370.
di-trans,poly-cis-Undecaprenyl diphosphate => di-trans,poly-cis-Undecaprenyl phosphate. di-trans,poly-cis-Undecaprenyl diphosphate + H2O <=> di-trans,poly-cis-Undecaprenyl phosphate + Orthophosphate (R05627, EC 3.6.1.27). Catalysed by undecaprenyl-diphosphatase: AAFP32_08410.

[Other genes on the map]
AAFP32_00020: FtsW/RodA/SpoVE family cell cycle protein [K03588; EC 2.4.99.28]
ftsW (AAFP32_09680): (GenBank) putative lipid II flippase FtsW [K03588; EC 2.4.99.28]
AAFP32_09705: penicillin-binding protein 2 [K03587; EC 3.4.16.4]
AAFP32_00015: penicillin-binding transpeptidase domain-containing protein [K05364]
AAFP32_11655: serine hydrolase [K07258; EC 3.4.16.4]
dacB (AAFP32_04030): (GenBank) D-alanyl-D-alanine carboxypeptidase/D-alanyl-D-alanine-endopeptidase [K07259; EC 3.4.16.4, 3.4.21.-]
